Organism: Arachis duranensis

Inferred computationally, by protein orthology, from the curated rice pathway; names of forms and residue numbers follow that pathway's proteins.

Steps, following the curated links (steps without a link are placed after those that make their inputs):

Reaction 1: genistein+dimethylallyl-PP->lupiwighteone+diphosphate
Equation: genistein + DMAPP -> lupiwighteone + PPi
Takes place in: cytosol
Where:
  DMAPP = prenyl diphosphate
Followed by: step 2, step 3

Reaction 2: genistein+dimethylallyl-PP->isowighteone+diphosphate
Equation: genistein + DMAPP -> isowighteone + PPi
Takes place in: cytosol
Followed by: step 3

Reaction 3: genistein+dimethylallyl-PP->wighteone+diphosphate
Equation: genistein + DMAPP -> wighteone + PPi
Takes place in: cytosol

Reaction 4: 2'-hydroxygenistein+dimethylallyl-PP->luteone+diphosphate
Equation: 2'-hydroxygenistein + DMAPP -> luteone + PPi
Takes place in: cytosol

Reaction 5: 2'-hydroxygenistein+dimethylallyl-PP->phaseoluteone+diphosphate
Equation: 2'-hydroxygenistein + DMAPP -> phaseoluteone + PPi
Takes place in: cytosol

Name of the pathway: Wighteone and luteone biosynthesis
Plant Reactome R-ADU-1119472; GO: flavonoid phytoalexin biosynthetic process (GO:0009716)

Parent pathway: Secondary metabolism